Organism: Paraburkholderia caballeronis. Proteins placed by automatic annotation (unreviewed entries).

Sub-pathway: AMP from IMP
Step 1 of 2: adenylosuccinate synthase (EC 6.3.4.4). Genes: purA (SAMN05192542_105355, A0A1H7N6I3)
  IMP + L-aspartate + GTP = N(6)-(1,2-dicarboxyethyl)-AMP + GDP + phosphate + 2 H(+) [RHEA:15753]
Step 2 of 2: adenylosuccinate lyase (EC 4.3.2.2). Genes: SAMN05192542_102542 (A0A1H7I603)
  N(6)-(1,2-dicarboxyethyl)-AMP = fumarate + AMP [RHEA:16853]
  (2S)-2-[5-amino-1-(5-phospho-beta-D-ribosyl)imidazole-4-carboxamido]succinate = 5-amino-1-(5-phospho-beta-D-ribosyl)imidazole-4-carboxamide + fumarate [RHEA:23920]

Pathway: AMP biosynthesis via de novo pathway (purine metabolism) in Paraburkholderia caballeronis.
